Protein glycosylation in Methanothrix harundinacea 6Ac

Class: Protein modification. Proteins placed by automatic annotation (unreviewed entries).

Other members. Genes: Mhar_1439 (G7WKH6), Mhar_1091 (G7WMG4), Mhar_0540 (G7WN65), Mhar_1730 (G7WQU5)
